AGORA2 Klebsiella oxytoca ICU1 2b: Biotin metabolism
Organism: Klebsiella oxytoca ICU1 2b
7 reactions and 11 genes.
Reactions are grouped by the subsystem they have in other AGORA2 strains.

reaction | equation | compartment | EC | gene rule | PMID
AOXSr: 8-amino-7-oxononanoate synthase | L-alanine + H+ + Pimeloyl-CoA <=> 8-Amino-7-oxononanoate + CO2 + CoA | cytoplasm | 2.3.1.47 | Klebsiella_oxytoca_ICU1_2b__.RAST.CDS.1654 | -
AMAOTr: adenosylmethionine-8-amino-7-oxononanoate transaminase | 8-Amino-7-oxononanoate + S-Adenosyl-L-methionine <=> S-Adenosyl-4-methylthio-2-oxobutanoate + 7,8-Diaminononanoate | cytoplasm | 2.6.1.62 | Klebsiella_oxytoca_ICU1_2b__.RAST.CDS.1383 or Klebsiella_oxytoca_ICU1_2b__.RAST.CDS.1652 | -
DBTS: dethiobiotin synthase | ATP + CO2 + 7,8-Diaminononanoate => ADP + Dethiobiotin + 3 H+ + phosphate | cytoplasm | 6.3.3.3 | Klebsiella_oxytoca_ICU1_2b__.RAST.CDS.1656 or Klebsiella_oxytoca_ICU1_2b__.RAST.CDS.2334 | -
BTS4: Biotin synthase | S-Adenosyl-L-methionine + Dethiobiotin + Sulfur => Biotin + 5-Deoxyadenosine + H+ + L-methionine | cytoplasm | 2.8.1.6 | Klebsiella_oxytoca_ICU1_2b__.RAST.CDS.1653 | -
BSORx: Biotin sulfoxide reductase | d-biotin d-sulfoxide + H+ + NADH => Biotin + H2O + NAD+ | cytoplasm | 1.-.-.- | Klebsiella_oxytoca_ICU1_2b__.RAST.CDS.1472 or Klebsiella_oxytoca_ICU1_2b__.RAST.CDS.5236 | -
BSORy: Biotin sulfoxide reductase | d-biotin d-sulfoxide + H+ + NADPH => Biotin + H2O + NADP+ | cytoplasm | 1.-.-.- | Klebsiella_oxytoca_ICU1_2b__.RAST.CDS.5236 or Klebsiella_oxytoca_ICU1_2b__.RAST.CDS.1472 | -
BTNCLi: biotin-carboxyl-carrier-protein:carbon-dioxide ligase (ADP-forming) | Holocarboxylase (biotin covalent bound to Lys residue of apoC) + ATP + Bicarbonate => ADP + Carboxybiotin-carboxyl-carrier protein + H+ + phosphate | cytoplasm | - | Klebsiella_oxytoca_ICU1_2b__.RAST.CDS.3819 and unknown gene and Klebsiella_oxytoca_ICU1_2b__.RAST.CDS.4951 and Klebsiella_oxytoca_ICU1_2b__.RAST.CDS.4952 | -